One subsystem of EMBL GEMs Helicobacter ailurogastricus, a genome-scale metabolic model of Helicobacter ailurogastricus: 7 reactions and 6 genes.
The model file names no subsystems; reactions are grouped by the subsystem or pathway that their identifiers have in BiGG, VMH, KEGG or MetaCyc, so a group may be only a fragment of its pathway.

reaction | equation | compartment | EC | gene rule | PMID
Alanine racemase | L-Alanine <-> D-Alanine | cytosol | 5.1.1.1 | WP_053945662.1 | -
D-Amino acid dehydrogenase | D-Alanine + FAD + H2O -> FADH2 + Ammonium + Pyruvate | cytosol | 1.4.99.1 | HAL07_RS05740 [WP_053941248_1] | -
L-asparaginase | L-Asparagine + H2O -> L-Aspartate + Ammonium | periplasm | 3.5.1.38 | HAL07_RS00725 [WP_053944771_1] | -
L-asparaginase | L-Asparagine + H2O -> L-Aspartate + Ammonium | cytosol | 3.5.1.38 | HAL07_RS00725 [WP_053944771_1] or HAL07_RS03670 [WP_053945157_1] | -
Asparagine synthetase | L-Aspartate + ATP + Ammonium -> AMP + L-Asparagine + H+ + Diphosphate | cytosol | 6.3.1.1 | HAL07_RS03670 [WP_053945157_1] | -
L-aspartase | L-Aspartate -> Fumarate + Ammonium | cytosol | 4.3.1.1 | aspA [WP_053942027_1] | -
Aspartate transaminase | 2-Oxoglutarate + L-Aspartate <-> L-Glutamate + Oxaloacetate | cytosol | 2.6.1.1 | HAL07_RS06550 [WP_053941085_1] | -

Genes: WP_053945662.1, HAL07_RS00725, HAL07_RS03670, aspA, HAL07_RS06550, HAL07_RS05740

Subsystem: Alanine and Aspartate Metabolism